Xylan degradation in Rugosimonospora africana

Class: Glycan degradation. Proteins placed by automatic annotation (unreviewed entries).

Other members. Genes: Raf01_34720 (A0A8J3QPX0), Raf01_33770 (A0A8J3VQJ8)
